Inositol phosphate metabolism - Kitasatospora purpeofusca
KEGG pathway kpur00562
Organism: Kitasatospora purpeofusca (Prokaryotes > Bacteria > Actinomycetota > Kitasatospora)
Projected from a reference pathway through KEGG orthologs, so not all of it need apply to this organism.
Only part of this genome's gene assignments is listed here.
Class: Metabolism > Carbohydrate metabolism

Reactions:
  1-Phosphatidyl-D-myo-inositol => Inositol 1-phosphate. 1-Phosphatidyl-D-myo-inositol + H2O <=> Inositol 1-phosphate + 1,2-Diacyl-sn-glycerol (R03332, EC 3.1.4.3). Catalysed by phospholipase C: ACFCLZ_25075.
  Glycerone phosphate => D-Glyceraldehyde 3-phosphate. D-Glyceraldehyde 3-phosphate <=> Glycerone phosphate (R01015, EC 5.3.1.1). Catalysed by triosephosphate isomerase (TIM): tpiA (ACFCLZ_26870).
  1D-myo-Inositol 3-phosphate => 1-Phosphatidyl-1D-myo-inositol 3-phosphate. 1D-myo-Inositol 3-phosphate + CDP-diacylglycerol <=> 1-Phosphatidyl-1D-myo-inositol 3-phosphate + CMP (R13328, EC 2.7.8.-). Catalysed by phosphatidylinositol phosphate synthase: pgsA (ACFCLZ_08540).
